Fatty acid biosynthesis in Legionella israelensis

Class: Lipid metabolism. Proteins placed by automatic annotation (unreviewed entries).

Member: enoyl-[acyl-carrier-protein] reductase (NADH) (EC 1.3.1.9). Genes: fabI_3 (Lisr_0802, A0A0W0WBY1), fabI_2 (Lisr_0769, A0A0W0WCE0), fabI_1 (Lisr_0488, A0A0W0WIB4)
  a 2,3-saturated acyl-[ACP] + NAD(+) = a (2E)-enoyl-[ACP] + NADH + H(+) [RHEA:10240]
Member: beta-ketoacyl-[acyl-carrier-protein] synthase III (EC 2.3.1.180). Genes: fabH_2 (Lisr_2039, A0A0W0VH46)
  malonyl-[ACP] + acetyl-CoA + H(+) = 3-oxobutanoyl-[ACP] + CO2 + CoA [RHEA:12080]
Member: 3-oxoacyl-[acyl-carrier-protein] reductase (EC 1.1.1.100). Genes: fabG_1 (Lisr_2041, A0A0W0VH74)
  a (3R)-hydroxyacyl-[ACP] + NADP(+) = a 3-oxoacyl-[ACP] + NADPH + H(+) [RHEA:17397]
Member: beta-ketoacyl-[acyl-carrier-protein] synthase I (EC 2.3.1.41); beta-ketoacyl-[acyl-carrier-protein] synthase II (EC 2.3.1.179). Genes: fabF_3 (Lisr_2043, A0A0W0VIC0)
  a fatty acyl-[ACP] + malonyl-[ACP] + H(+) = a 3-oxoacyl-[ACP] + holo-[ACP] + CO2 [RHEA:22836]
  (9Z)-hexadecenoyl-[ACP] + malonyl-[ACP] + H(+) = 3-oxo-(11Z)-octadecenoyl-[ACP] + holo-[ACP] + CO2 [RHEA:55040]
Other members. Genes: accB (Lisr_2649, A0A0W0V2W7), acpP_3 (Lisr_2042, A0A0W0VH61), Lisr_1610 (A0A0W0VNK2), Lisr_0596 (A0A0W0WGP9), Lisr_0004 (A0A0W0WSB5)
